A KEGG organism pathway
Organism: Bifidobacterium asteroides (Prokaryotes > Bacteria > Actinomycetota > Bifidobacterium)
Projected from a reference pathway through KEGG orthologs, so not all of it need apply to this organism.

Genes:
* BAST_1333: transporter, probably The general secretory pathway (Sec) [K03076]
* BAST_1448: preprotein translocase, SecE subunit [K03073]
* BAST_0812: hypothetical protein with preprotein translocase SecG subunit domain [K03075]
* BAST_0791: transporter, probably The general secretory pathway (Sec) [K03210]
* BAST_1694: 60 kDa inner membrane insertion protein [K03217]
* BAST_0632: transporter, probably The general secretory pathway (Sec) [K03070; EC 7.4.2.8]
* BAST_0329: signal recognition particle protein [K03106; EC 3.6.5.4]
* BAST_1568: FtsY signal recognition particle [K03110]
* BAST_0362: signal peptidase I [K03100; EC 3.4.21.89]
* BAST_0509: lipoprotein signal peptidase [K03101; EC 3.4.23.36]

The pathway described above: Protein export - Bifidobacterium asteroides
KEGG pathway bast03060
Class: Genetic Information Processing > Folding, sorting and degradation
